L-phenylalanine degradation in Coniochaeta ligniaria NRRL 30616

Class: Amino-acid degradation. Proteins placed by automatic annotation (unreviewed entries).

Sub-pathway: acetoacetate and fumarate from L-phenylalanine
Step 6 of 6: fumarylacetoacetase (EC 3.7.1.2). Genes: CONLIGDRAFT_661395 (A0A1J7IQW0), CONLIGDRAFT_583927 (A0A1J7J4N5), CONLIGDRAFT_584024 (A0A1J7JAJ7)
  4-fumarylacetoacetate + H2O = acetoacetate + fumarate + H(+) [RHEA:10244]

Not placed at a step:
Other members. Genes: CONLIGDRAFT_604537 (A0A1J7IAU0), CONLIGDRAFT_682448 (A0A1J7II45), CONLIGDRAFT_99816 (A0A1J7J5W4), CONLIGDRAFT_613286 (A0A1J7JTF1)
